Organism: Corallococcus sicarius. Proteins placed by automatic annotation (unreviewed entries).

Sub-pathway: UDP-N-acetyl-alpha-D-glucosamine from N-acetyl-alpha-D-glucosamine 1-phosphate
Step 1 of 1: UDP-N-acetylglucosamine diphosphorylase (EC 2.7.7.23); glucosamine-1-phosphate N-acetyltransferase (EC 2.3.1.157). Genes: glmU (D7X12_11295, A0A3A8NVN5)
  N-acetyl-alpha-D-glucosamine 1-phosphate + UTP + H(+) = UDP-N-acetyl-alpha-D-glucosamine + diphosphate [RHEA:13509]
  alpha-D-glucosamine 1-phosphate + acetyl-CoA = N-acetyl-alpha-D-glucosamine 1-phosphate + CoA + H(+) [RHEA:13725]

Pathway: UDP-N-acetyl-alpha-D-glucosamine biosynthesis (nucleotide-sugar biosynthesis) in Corallococcus sicarius.
